Organism: Amborella trichopoda
Source: MapMan bin assignment (PLAZA 5.0)

Genes assigned to this bin (1):
- ATR0225G009

MapMan bin: Protein homeostasis > autophagy > initiation complex > accessory component ATG101
Identifier: 19.3.1.4
Parent bin: Protein homeostasis > autophagy > initiation complex
